# ECM-receptor interaction - Oncorhynchus kisutch (coho salmon)
KEGG pathway oki04512
Organism: Oncorhynchus kisutch (coho salmon) (Eukaryotes > Animals > Fishes > other Teleostei)
Genes are placed on KEGG's reference pathway by orthology. The organism may not use every step.
Class: Environmental Information Processing > Signaling molecules and interaction

Interactions and regulation (reference wiring, genes placed by orthology)
* col1a1b group (col1a1b, col1a2, col4a3, col4a2, col4a4, col6a1, col6a2, col6a4a, col9a1a, col9a3, col9a1b, 109879686 [COL1A], 109893232 [COL1A], 109898318 [COL1A], 109907202 [COL1A], 109891658 [COL2A], 109871011 [COL4A], 109871802 [COL4A], 109872306 [COL4A], 109875102 [COL4A], 109880159 [COL4A], 109896348 [COL4A], 109896875 [COL4A], 109904914 [COL4A], 109904925 [COL4A], 109906186 [COL4A], 109870641 [COL6A], 109870781 [COL6A], 109877502 [COL6A], 109877515 [COL6A], 109884049 [COL6A], 109884240 [COL6A], 109885007 [COL6A], 109888072 [COL6A], 109904091 [COL6A], 109876242 [COL9A], 109894044 [COL9A], 109904381 [COL9A], 109904420 [COL9A], 109906969 [COL9A], 109908531 [COL9A], 109908670 [COL9A]) activates the complex of 109871869 [ITGB1] group (109871869 [ITGB1], 109875271 [ITGB1], 109899549 [ITGB1], 109909598 [ITGB1]) + itga1/109892367 [ITGA1].
* lamc1 group (lamc1, lama2, lamb3, lamb4, lamc2, lamc3, 109875288 [LAMC1], 109866861 [LAMB1], 109900165 [LAMA1_2], 109909633 [LAMA1_2], 109869658 [LAMB3]) activates the complex of 109871869 [ITGB1] group + itga1/109892367 [ITGA1].
* col1a1b group activates the complex of 109868295 [ITGA2]/109892366 [ITGA2] + 109871869 [ITGB1] group.
* lamc1 group activates the complex of 109868295 [ITGA2]/109892366 [ITGA2] + 109871869 [ITGB1] group.
* fn1a/109876465 [FN1] activates the complex of itga8/109901708 [ITGA8] + 109871869 [ITGB1] group.
* vtnb/109905652 [VTN] activates the complex of itga8/109901708 [ITGA8] + 109871869 [ITGB1] group.
* 109903590 [TN] activates the complex of itga8/109901708 [ITGA8] + 109871869 [ITGB1] group.
* The complex of frem1a/109905639 [FREM1_2] + 109884593 [FRAS1] activates the complex of itga8/109901708 [ITGA8] + 109871869 [ITGB1] group.
* vtnb/109905652 [VTN] activates the complex of 109875776 [ITGAV]/109881272 [ITGAV] + 109865587 [ITGB3]/109893301 [ITGB3]/109898406 [ITGB3].
* fn1a/109876465 [FN1] activates the complex of 109875776 [ITGAV]/109881272 [ITGAV] + 109865587 [ITGB3]/109893301 [ITGB3]/109898406 [ITGB3].
* vwf activates the complex of 109875776 [ITGAV]/109881272 [ITGAV] + 109865587 [ITGB3]/109893301 [ITGB3]/109898406 [ITGB3].
* col1a1b group activates sdc4/109877022 [SDC4].
* fn1a/109876465 [FN1] activates sdc4/109877022 [SDC4].
* 109869948 [CHAD] activates the complex of 109868295 [ITGA2]/109892366 [ITGA2] + 109871869 [ITGB1] group.
* lamc1 group activates the complex of itga3b/109893227 [ITGA3] + 109871869 [ITGB1] group.
* reln/109884512 [RELN] activates the complex of itga3b/109893227 [ITGA3] + 109871869 [ITGB1] group.
* thbs2a group (thbs2a, comp, 109866447 [THBS1], 109878706 [THBS1], 109894521 [THBS1], 109904020 [THBS1], 109868058 [THBS2S], 109877642 [THBS2S], 109881030 [THBS2S], 109885802 [THBS2S], 109892399 [THBS2S], 109901931 [THBS2S], 109902950 [THBS2S], 109903489 [THBS2S], 109904436 [THBS2S], 109908443 [THBS2S]) activates the complex of itga3b/109893227 [ITGA3] + 109871869 [ITGB1] group.
* col1a1b group activates the complex of itga3b/109893227 [ITGA3] + 109871869 [ITGB1] group.
* 109903590 [TN] activates the complex of itga9/109900099 [ITGA9] + 109871869 [ITGB1] group.
* col1a1b group activates the complex of itga9/109900099 [ITGA9] + 109871869 [ITGB1] group.
* lamc1 group activates the complex of itga9/109900099 [ITGA9] + 109871869 [ITGB1] group.
* 109903590 [TN] activates the complex of 109875776 [ITGAV]/109881272 [ITGAV] + 109865587 [ITGB3]/109893301 [ITGB3]/109898406 [ITGB3].
* thbs2a group activates the complex of 109875776 [ITGAV]/109881272 [ITGAV] + 109865587 [ITGB3]/109893301 [ITGB3]/109898406 [ITGB3].
* vtnb/109905652 [VTN] activates the complex of itga2b + 109865587 [ITGB3]/109893301 [ITGB3]/109898406 [ITGB3].
* fn1a/109876465 [FN1] activates the complex of itga2b + 109865587 [ITGB3]/109893301 [ITGB3]/109898406 [ITGB3].
* vwf activates the complex of itga2b + 109865587 [ITGB3]/109893301 [ITGB3]/109898406 [ITGB3].
* thbs2a group activates the complex of itga2b + 109865587 [ITGB3]/109893301 [ITGB3]/109898406 [ITGB3].
* thbs2a group activates sdc4/109877022 [SDC4].
* 109903590 [TN] activates sdc4/109877022 [SDC4].
* lamc1 group activates sv2/109873554 [SV2]/109887216 [SV2].
* fn1a/109876465 [FN1] activates the complex of itga3b/109893227 [ITGA3] + 109871869 [ITGB1] group.
* fn1a/109876465 [FN1] activates the complex of itga4/109868409 [ITGA4]/109890729 [ITGA4] + 109871869 [ITGB1] group.
* col1a1b group activates the complex of itga10/109878090 [ITGA10] + 109871869 [ITGB1] group.
* col1a1b group activates the complex of itga11b/109883164 [ITGA11]/109884125 [ITGA11] + 109871869 [ITGB1] group.
* fn1a/109876465 [FN1] activates the complex of 109875776 [ITGAV]/109881272 [ITGAV] + 109871869 [ITGB1] group.
* vtnb/109905652 [VTN] activates the complex of 109875776 [ITGAV]/109881272 [ITGAV] + 109871245 [ITGB5]/109904443 [ITGB5].
* fn1a/109876465 [FN1] activates the complex of 109878192 [ITGB6]/109884436 [ITGB6] + 109875776 [ITGAV]/109881272 [ITGAV].
* thbs2a group activates 109879467 [CD36]/109896366 [CD36].
* vwf activates the complex of gp9 + gp1ba + 116353084 [GP5].
* fn1a/109876465 [FN1] activates the complex of itga5 group (itga5, 109891392 [ITGA5], 109898341 [ITGA5], 109908216 [ITGA5]) + 109871869 [ITGB1] group.
* lamc1 group activates the complex of itga6a group (itga6a, 109871313 [ITGA6], 109871786 [ITGA6], 109874753 [ITGA6], 109887862 [ITGA6]) + 109871869 [ITGB1] group.
* vtnb/109905652 [VTN] activates the complex of 109875776 [ITGAV]/109881272 [ITGAV] + 109871869 [ITGB1] group.
* 109903590 [TN] activates the complex of 109878192 [ITGB6]/109884436 [ITGB6] + 109875776 [ITGAV]/109881272 [ITGAV].
* col1a1b group activates the complex of itgb8 + 109875776 [ITGAV]/109881272 [ITGAV].
* fn1a/109876465 [FN1] activates the complex of itgb8 + 109875776 [ITGAV]/109881272 [ITGAV].
* lamc1 group activates the complex of itgb8 + 109875776 [ITGAV]/109881272 [ITGAV].
* lamc1 group activates the complex of dag1 group (dag1, 109869016 [DAG1], 109899960 [DAG1], 109907719 [DAG1]) + dag1 group.
* 109869661 [AGRN]/109907909 [AGRN] activates dag1 group.
* hspg2/109869149 [HSPG2] activates dag1 group.
* lamc1 group activates the complex of itga7 + 109871869 [ITGB1] group.
* fn1a/109876465 [FN1] activates the complex of itga4/109868409 [ITGA4]/109890729 [ITGA4] + itgb7/109891126 [ITGB7]/109908339 [ITGB7].
* vtnb/109905652 [VTN] activates the complex of itgb8 + 109875776 [ITGAV]/109881272 [ITGAV].
* lamc1 group activates the complex of 109866071 [ITGB4]/109870234 [ITGB4] + itga6a group.

Genes
* vwf (109867065): von Willebrand factor [K03900]
* 109868058: thrombospondin-4-B-like [K04659]
* thbs2a (109870167): thrombospondin-2 isoform X1 [K04659]
* 109877642: thrombospondin-2-like [K04659]
* 109881030: thrombospondin-4-B-like [K04659]
* 109885802: thrombospondin-2-like isoform X1 [K04659]
* comp (109889127): thrombospondin-4 [K04659]
* 109892399: thrombospondin-4-B-like [K04659]
* 109901931: thrombospondin-3a-like [K04659]
* 109902950: thrombospondin-4 [K04659]
* 109903489: thrombospondin-3a [K04659]
* 109904436: thrombospondin-3b-like [K04659]
* 109908443: thrombospondin-3b [K04659]
* lamc1 (109871769): laminin subunit gamma-1 [K05635]
* 109875288: laminin subunit gamma-1-like [K05635]
* 109866861: laminin subunit beta-1 [K05636]
* lama2 (109866721): laminin subunit alpha-2 isoform X6 [K05637]
* 109900165: laminin subunit alpha-1-like [K05637]
* 109909633: laminin subunit alpha-1 [K05637]
* 109876465: fibronectin-like isoform X1 [K05717]
* fn1a (109881500): fibronectin-like isoform X1 [K05717]
* 109871869: integrin beta-1-like isoform X1 [K05719]
* 109875271: integrin beta-1 isoform X1 [K05719]
* 109899549: integrin beta-1 isoform X1 [K05719]
* 109909598: integrin beta-1-like isoform X1 [K05719]
* col1a1b (109870104): collagen alpha-1(I) chain [K06236]
* 109879686: collagen alpha-1(I) chain-like [K06236]
* 109893232: collagen alpha-1(I) chain [K06236]
* 109898318: collagen alpha-1(I) chain-like [K06236]
* col1a2 (109903380): collagen alpha-2(I) chain isoform X1 [K06236]
* 109907202: collagen alpha-2(I) chain isoform X1 [K06236]
* col4a3 (109864678): collagen alpha-5(IV) chain [K06237]
* col4a2 (109871010): collagen alpha-2(IV) chain [K06237]
* 109871011: collagen alpha-1(IV) chain [K06237]
* 109871802: collagen alpha-4(IV) chain [K06237]
* 109872306: collagen alpha-5(IV) chain [K06237]
* 109875102: collagen alpha-3(IV) chain [K06237]
* 109880159: LOW QUALITY PROTEIN: collagen alpha-6(IV) chain [K06237]
* 109896348: collagen alpha-6(IV) chain isoform X1 [K06237]
* 109896875: collagen alpha-5(IV) chain isoform X1 [K06237]
* 109904914: collagen alpha-1(IV) chain-like isoform X1 [K06237]
* 109904925: collagen alpha-2(IV) chain-like [K06237]
* 109906186: collagen alpha-5(IV) chain-like [K06237]
* col4a4 (109906287): collagen alpha-4(IV) chain isoform X1 [K06237]
* 109870641: uncharacterized protein LOC109870641 isoform X1 [K06238]
* 109870781: collagen alpha-2(VI) chain [K06238]
* col6a1 (109871859): collagen alpha-1(VI) chain-like [K06238]
* col6a2 (109871860): collagen alpha-2(VI) chain-like isoform X1 [K06238]
* col6a4a (109876304): collagen alpha-6(VI) chain-like [K06238]
* 109877502: collagen alpha-1(VI) chain-like isoform X1 [K06238]
* 109877515: LOW QUALITY PROTEIN: collagen alpha-6(VI) chain-like [K06238]
* 109884049: LOW QUALITY PROTEIN: collagen alpha-1(VI) chain-like [K06238]
* 109884240: collagen alpha-2(VI) chain isoform X1 [K06238]
* 109885007: collagen alpha-2(VI) chain-like isoform X1 [K06238]
* 109888072: collagen alpha-2(VI) chain-like [K06238]
* 109904091: uncharacterized protein LOC109904091 isoform X1 [K06238]
* 109869658: laminin, beta 3 [K06244]
* lamb3 (109891320): laminin, beta 3 [K06244]
* lamb4 (109888710): laminin, beta 4 [K06245]
* lamc2 (109871551): laminin subunit gamma-2 [K06246]
* lamc3 (109873991): laminin, gamma 3 [K06247]
* 109869948: chondroadherin [K06248]
* 109884512: reelin [K06249; EC 3.4.21.-]
* reln (109888924): reelin [K06249; EC 3.4.21.-]
* vtnb (109876132): vitronectin [K06251]
* 109905652: vitronectin [K06251]
* 109903590: tenascin-X-like [K06252]
* 109869661: agrin isoform X1 [K06254]
* 109907909: agrin-like isoform X1 [K06254]
* 109869149: basement membrane-specific heparan sulfate proteoglycan core protein isoform X1 [K06255]
* hspg2 (109908225): basement membrane-specific heparan sulfate proteoglycan core protein isoform X1 [K06255]
* sv2 (109867131): synaptic vesicle glycoprotein 2C [K06258]
* 109873554: synaptic vesicle glycoprotein 2C-like [K06258]
* 109887216: synaptic vesicle glycoprotein 2A-like [K06258]
* 109879467: platelet glycoprotein 4-like [K06259]
* 109896366: platelet glycoprotein 4-like [K06259]
* 116353084: platelet glycoprotein V [K06260]
* gp1ba (109896533): platelet glycoprotein Ib alpha chain [K06261]
* gp9 (109908504): platelet glycoprotein IX [K06263]
* 109869016: dystroglycan [K06265]
* dag1 (109883770): dystroglycan [K06265]
* 109899960: dystroglycan-like [K06265]
* 109907719: dystroglycan-like [K06265]
* itga2b (109893208): integrin alpha-IIb [K06476]
* itga1 (109868215): integrin alpha-1 [K06480]
* 109892367: integrin alpha-1-like isoform X2 [K06480]
* 109868295: integrin alpha-2 [K06481]
* 109892366: integrin alpha-2 [K06481]
* itga3b (109865124): integrin alpha-3 [K06482]
* 109893227: integrin alpha-3 isoform X1 [K06482]
* 109868409: integrin alpha-4-like isoform X1 [K06483]
* itga4 (109871378): integrin alpha-4 [K06483]
* 109890729: integrin alpha-4 isoform X1 [K06483]
* itga5 (109869387): integrin alpha-5 [K06484]
* 109891392: integrin alpha-5 [K06484]
* 109898341: integrin alpha-5-like isoform X1 [K06484]
* 109908216: integrin alpha-5-like [K06484]
* itga6a (109866669): integrin alpha-6 isoform X1 [K06485]
* 109871313: integrin alpha-6-like [K06485]
* 109871786: integrin alpha-6 isoform X1 [K06485]
* 109874753: integrin alpha-6 [K06485]
* 109887862: integrin alpha-6-like [K06485]
* 109875776: LOW QUALITY PROTEIN: integrin alpha-V-like [K06487]
* 109881272: integrin alpha-V-like [K06487]
* 109865587: integrin beta-3 isoform X1 [K06493]
* 109893301: integrin beta-3-like [K06493]
* 109898406: integrin beta-3-like [K06493]
* 109866071: integrin beta-4-like isoform X1 [K06525]
* 109870234: integrin beta-4 isoform X2 [K06525]
* itga7 (109879876): integrin alpha-7-like [K06583]
* itga7 (109891453): integrin alpha-7 isoform X1 [K06583]
* 109901708: integrin alpha-8-like isoform X1 [K06584]
* itga8 (109903483): integrin alpha-8-like isoform X1 [K06584]
* itga9 (109870491): integrin alpha-9-like [K06585]
* 109900099: integrin alpha-9 [K06585]
* 109878090: integrin alpha-10-like [K06586]
* itga10 (109878091): integrin alpha-10-like [K06586]
* itga11b (109867736): integrin alpha-11 [K06587]
* 109883164: integrin alpha-11-like [K06587]
* 109884125: integrin alpha-11 [K06587]
* 109871245: integrin beta-5 [K06588]
* 109904443: LOW QUALITY PROTEIN: integrin beta-5-like [K06588]
* 109878192: integrin beta-6-like isoform X1 [K06589]
* 109884436: integrin beta-6-like [K06589]
* 109891126: integrin beta-7 [K06590]
* itgb7 (109895826): integrin beta-7 [K06590]
* 109908339: integrin beta-7 isoform X1 [K06590]
* itgb8 (109908458): integrin beta-8 [K06591]
* col9a1a (109865292): collagen alpha-1(IX) chain [K08131]
* col9a3 (109869012): collagen alpha-3(IX) chain [K08131]
* 109876242: collagen alpha-1(IX) chain-like [K08131]
* col9a1b (109876791): collagen alpha-1(IX) chain [K08131]
* 109894044: collagen alpha-1(IX) chain [K08131]
* 109904381: collagen alpha-2(IX) chain-like [K08131]
* 109904420: collagen alpha-3(IX) chain [K08131]
* 109906969: collagen alpha-3(IX) chain-like [K08131]
* 109908531: LOW QUALITY PROTEIN: collagen alpha-2(IX) chain [K08131]
* 109908670: collagen alpha-1(IX) chain-like [K08131]
* 109877022: syndecan-4-like isoform X2 [K16338]
* sdc4 (109890778): syndecan-4 [K16338]
* 109866447: thrombospondin-1 isoform X1 [K16857]
* 109878706: thrombospondin-1-like [K16857]
* 109894521: thrombospondin-1-like [K16857]
* 109904020: thrombospondin-1 [K16857]
* 109891658: collagen alpha-1(II) chain isoform X1 [K19719]
* 109884593: extracelluar matrix protein FRAS1 [K23379]
* 109905639: FRAS1-related extracellular matrix protein 2-like [K23380]
* frem1a (109906521): FRAS1-related extracellular matrix protein 1 [K23380]
